Organism: Dyella monticola. Proteins placed by automatic annotation (unreviewed entries).

Sub-pathway: L-glutamate from L-proline
Step 2 of 2: L-glutamate gamma-semialdehyde dehydrogenase (EC 1.2.1.88); proline dehydrogenase (EC 1.5.5.2). Genes: DWU98_21025 (A0A370WRQ2)
  L-glutamate 5-semialdehyde + NAD(+) + H2O = L-glutamate + NADH + 2 H(+) [RHEA:30235]
  L-proline + a quinone = (S)-1-pyrroline-5-carboxylate + a quinol + H(+) [RHEA:23784]

Pathway: L-proline degradation into L-glutamate (amino-acid degradation) in Dyella monticola.
